L-phenylalanine biosynthesis in Dickeya parazeae Ech586

Class: Amino-acid biosynthesis. Proteins placed by automatic annotation (unreviewed entries).

Sub-pathway: phenylpyruvate from prephenate
Step 1 of 1: prephenate dehydratase (EC 4.2.1.51); chorismate mutase (EC 5.4.99.5). Genes: Dd586_3168 (D2BUF6)
  prephenate + H(+) = 3-phenylpyruvate + CO2 + H2O [RHEA:21648]
  chorismate = prephenate [RHEA:13897]
